Phosphatidylinositol signaling system - Kwoniella shandongensis
KEGG pathway ksn04070
Organism: Kwoniella shandongensis (Eukaryotes > Fungi > Basidiomycetes > Tremellomycetes)
The steps and any description are KEGG's general ones. This genome's genes are matched to them by orthology.
Only part of this genome's gene assignments is listed here.
Class: Environmental Information Processing > Signal transduction

[Reactions]
  1D-myo-Inositol 3-phosphate => myo-Inositol. 1D-myo-Inositol 3-phosphate + H2O <=> myo-Inositol + Orthophosphate (R01187, EC 3.1.3.25). Catalysed by myo-inositol-1(or 4)-monophosphatase: CI109_105234 (43587377).
  Inositol 1-phosphate => myo-Inositol. Inositol 1-phosphate + H2O <=> myo-Inositol + Orthophosphate (R01185, EC 3.1.3.25). Catalysed by myo-inositol-1(or 4)-monophosphatase: CI109_105234.
  1-Phosphatidyl-D-myo-inositol => 1-Phosphatidyl-1D-myo-inositol 4-phosphate. ATP + 1-Phosphatidyl-D-myo-inositol <=> ADP + 1-Phosphatidyl-1D-myo-inositol 4-phosphate (R03361, EC 2.7.1.67). Catalysed by phosphatidylinositol 4-kinase A: CI109_104119 (43588268); phosphatidylinositol 4-kinase B: CI109_103805 (43585802).
  1-Phosphatidyl-1D-myo-inositol 4-phosphate => 1-Phosphatidyl-D-myo-inositol 4,5-bisphosphate. ATP + 1-Phosphatidyl-1D-myo-inositol 4-phosphate <=> ADP + 1-Phosphatidyl-D-myo-inositol 4,5-bisphosphate (R03469, EC 2.7.1.68). Catalysed by 1-phosphatidylinositol-4-phosphate 5-kinase: CI109_107282 (43587865).
  myo-Inositol 4-phosphate => myo-Inositol. myo-Inositol 4-phosphate + H2O <=> myo-Inositol + Orthophosphate (R01186, EC 3.1.3.25). Catalysed by myo-inositol-1(or 4)-monophosphatase: CI109_105234.
  1D-myo-Inositol 1,3,4,6-tetrakisphosphate => 1D-myo-Inositol 1,3,4,5,6-pentakisphosphate. ATP + 1D-myo-Inositol 1,3,4,6-tetrakisphosphate <=> ADP + 1D-myo-Inositol 1,3,4,5,6-pentakisphosphate (R03478, EC 2.7.1.140). Catalysed by inositol-polyphosphate multikinase: CI109_100013 (43591305).
  Phytic acid => 1-Diphosinositol pentakisphosphate. ATP + Phytic acid <=> ADP + 1-Diphosinositol pentakisphosphate (R05799, EC 2.7.4.24). Catalysed by inositol-hexakisphosphate/diphosphoinositol-pentakisphosphate 1-kinase: CI109_103479 (43589915).
  1-Diphosinositol pentakisphosphate => 1D-myo-Inositol 1,5-bis(diphosphate) 2,3,4,6-tetrakisphosphate. ATP + 1-Diphosinositol pentakisphosphate <=> ADP + 1D-myo-Inositol 1,5-bis(diphosphate) 2,3,4,6-tetrakisphosphate (R10548, EC 2.7.4.21). Catalysed by inositol-hexakisphosphate 5-kinase: CI109_100703 (43588674).
  Phytic acid => 5-PP-InsP5. ATP + Phytic acid <=> ADP + 5-PP-InsP5 (R09087, EC 2.7.4.21). Catalysed by inositol-hexakisphosphate 5-kinase: CI109_100703.
  5-PP-InsP5 => 1D-myo-Inositol 1,5-bis(diphosphate) 2,3,4,6-tetrakisphosphate. ATP + 5-PP-InsP5 <=> ADP + 1D-myo-Inositol 1,5-bis(diphosphate) 2,3,4,6-tetrakisphosphate (R08964, EC 2.7.4.24). Catalysed by inositol-hexakisphosphate/diphosphoinositol-pentakisphosphate 1-kinase: CI109_103479.
  1D-myo-Inositol 1,3,4,5-tetrakisphosphate => 1D-myo-Inositol 1,3,4,5,6-pentakisphosphate. ATP + 1D-myo-Inositol 1,3,4,5-tetrakisphosphate <=> ADP + 1D-myo-Inositol 1,3,4,5,6-pentakisphosphate (R10953, EC 2.7.1.151). Catalysed by inositol-polyphosphate multikinase: CI109_100013.
  D-myo-Inositol 1,4,5-trisphosphate => 1D-myo-Inositol 1,4,5,6-tetrakisphosphate. ATP + D-myo-Inositol 1,4,5-trisphosphate <=> ADP + 1D-myo-Inositol 1,4,5,6-tetrakisphosphate (R05800, EC 2.7.1.151). Catalysed by inositol-polyphosphate multikinase: CI109_100013.
  1D-myo-Inositol 1,4,5,6-tetrakisphosphate => 1D-myo-Inositol 1,3,4,5,6-pentakisphosphate. ATP + 1D-myo-Inositol 1,4,5,6-tetrakisphosphate <=> ADP + 1D-myo-Inositol 1,3,4,5,6-pentakisphosphate (R05801, EC 2.7.1.151). Catalysed by inositol-polyphosphate multikinase: CI109_100013.
  1-Phosphatidyl-D-myo-inositol 4,5-bisphosphate => 1-Phosphatidyl-1D-myo-inositol 4-phosphate. 1-Phosphatidyl-D-myo-inositol 4,5-bisphosphate + H2O <=> 1-Phosphatidyl-1D-myo-inositol 4-phosphate + Orthophosphate (R04404, EC 3.1.3.36). Catalysed by synaptojanin: CI109_100900 (43586668).
  1-Phosphatidyl-1D-myo-inositol 3-phosphate => 1-Phosphatidyl-D-myo-inositol. 1-Phosphatidyl-1D-myo-inositol 3-phosphate + H2O <=> 1-Phosphatidyl-D-myo-inositol + Orthophosphate (R03363, EC 3.1.3.67). Catalysed by phosphatidylinositol-3,4,5-trisphosphate 3-phosphatase and dual-specificity protein phosphatase PTEN: CI109_106189 (43589092).
  1-Phosphatidyl-D-myo-inositol => 1-Phosphatidyl-1D-myo-inositol 3-phosphate. ATP + 1-Phosphatidyl-D-myo-inositol <=> ADP + 1-Phosphatidyl-1D-myo-inositol 3-phosphate (R03362, EC 2.7.1.137). Catalysed by phosphatidylinositol 3-kinase: CI109_100340 (43587114).
  1-Phosphatidyl-1D-myo-inositol 3-phosphate => 1-Phosphatidyl-1D-myo-inositol 3,5-bisphosphate. ATP + 1-Phosphatidyl-1D-myo-inositol 3-phosphate <=> ADP + 1-Phosphatidyl-1D-myo-inositol 3,5-bisphosphate (R05802, EC 2.7.1.150). Catalysed by 1-phosphatidylinositol-3-phosphate 5-kinase: CI109_102940 (43585429).
  Phosphatidylinositol-3,4,5-trisphosphate => 1-Phosphatidyl-D-myo-inositol 4,5-bisphosphate. Phosphatidylinositol-3,4,5-trisphosphate + H2O <=> 1-Phosphatidyl-D-myo-inositol 4,5-bisphosphate + Orthophosphate (R04513, EC 3.1.3.67). Catalysed by phosphatidylinositol-3,4,5-trisphosphate 3-phosphatase and dual-specificity protein phosphatase PTEN: CI109_106189.
  Phosphatidylinositol-3,4,5-trisphosphate => 1-Phosphatidyl-1D-myo-inositol 3,4-bisphosphate. Phosphatidylinositol-3,4,5-trisphosphate + H2O <=> 1-Phosphatidyl-1D-myo-inositol 3,4-bisphosphate + Orthophosphate (R09827, EC 3.1.3.36). Catalysed by synaptojanin: CI109_100900.
  1-Phosphatidyl-1D-myo-inositol 4-phosphate => 1-Phosphatidyl-D-myo-inositol. 1-Phosphatidyl-1D-myo-inositol 4-phosphate + H2O <=> 1-Phosphatidyl-D-myo-inositol + Orthophosphate (R11680, EC 3.1.3.-). Catalysed by phosphatidylinositol 4-phosphatase: CI109_105352 (43592228).
  1-Phosphatidyl-D-myo-inositol => 1-Phosphatidyl-1D-myo-inositol 5-phosphate. ATP + 1-Phosphatidyl-D-myo-inositol <=> ADP + 1-Phosphatidyl-1D-myo-inositol 5-phosphate (R10951, EC 2.7.1.150). Catalysed by 1-phosphatidylinositol-3-phosphate 5-kinase: CI109_102940.

[Other genes on the map]
  CI109_100925 (43586692): calmodulin [K02183]
  CI109_105057 (43589641): calmodulin [K02183]
  CI109_102249 (43588895): classical protein kinase C alpha type [K02677; EC 2.7.11.13]
